MapMan bin: Nutrient uptake > phosphorus assimilation > phosphate uptake > phosphate transporter (PHT1)
Species: Zea mays
Database: MapMan bin assignment (PLAZA 5.0)
Identifier: 25.3.2.1
Parent bin: Nutrient uptake > phosphorus assimilation > phosphate uptake

Genes assigned to this bin (13):
LOC103641502, LOC103646747, pht1, pht10, pht11, pht12, pht2, pht3, pht6, pht7, pht9, Zm00001eb087720, Zm00001eb345810
